MapMan bin: Cell cycle organisation > mitosis and meiosis > chromosome segregation > kinetochore proteins
Species: Saccharum spontaneum
Database: MapMan bin assignment (PLAZA 5.0)
Identifier: 13.3.2.3
Parent bin: Cell cycle organisation > mitosis and meiosis > chromosome segregation
Child terms with annotated genes: Cell cycle organisation > mitosis and meiosis > chromosome segregation > kinetochore proteins > kinetochore assembly protein (CENP-C) (3); Cell cycle organisation > mitosis and meiosis > chromosome segregation > kinetochore proteins > NDC80 outer kinetochore complex (30); Cell cycle organisation > mitosis and meiosis > chromosome segregation > kinetochore proteins > center kinetochore protein (Mis12) (2)

Cell cycle organisation > mitosis and meiosis > chromosome segregation > kinetochore proteins > kinetochore assembly protein (CENP-C) (3):
- Sspon.02G0028940-2D
- Sspon.03G0032510-1B
- Sspon.03G0032510-3D

Cell cycle organisation > mitosis and meiosis > chromosome segregation > kinetochore proteins > NDC80 outer kinetochore complex (30):
Sspon.06G0028700-1C, Sspon.05G0001600-1A, Sspon.03G0025690-1B, Sspon.01G0063280-1D, Sspon.05G0031520-2D, Sspon.01G0032520-1A, Sspon.06G0003900-2B, Sspon.06G0003900-1A, Sspon.06G0003900-3D, Sspon.07G0015810-1A, Sspon.05G0001600-2D, Sspon.07G0015810-3C, Sspon.01G0032520-2P, Sspon.06G0003860-1A, Sspon.05G0032730-1C, Sspon.06G0003870-2D, Sspon.01G0032520-2B, Sspon.07G0015810-2B, Sspon.05G0036910-3P, Sspon.07G0015810-4D, Sspon.05G0031520-1P, Sspon.06G0003870-1A, Sspon.06G0003860-4D, Sspon.05G0031530-1C, Sspon.05G0001600-2P,
Sspon.01G0032520-1P, Sspon.05G0001600-1P, Sspon.05G0036920-1D, Sspon.05G0031520-1C, Sspon.05G0010550-2B

Cell cycle organisation > mitosis and meiosis > chromosome segregation > kinetochore proteins > center kinetochore protein (Mis12) (2):
- Sspon.05G0000520-1A
- Sspon.05G0000520-2D
